Organism: Humulus lupulus var. lupulus

Inferred computationally, by protein orthology, from the curated rice pathway; names of forms and residue numbers follow that pathway's proteins.

Steps in order:

Step 1. L-canaline+carbamoyl-phosphate->O-ureidohomoserine+phosphate
L-canaline + CAP -> O-ureidohomoserine + Pi
Location: cytosol
Catalysed by: Ornithine carbamoyltransferase, ornithine carbamoyltransferase activity (EC 2.1.3.3)
Where:
  CAP = carbamoyl phosphate(2-)
  Ornithine carbamoyltransferase = any of HUMLU_pri_000564F.g20.t1, Homologues of ornithine carbamoyltransferase (LOC_OS02G47590)
  Homologues of ornithine carbamoyltransferase (LOC_OS02G47590) = any of HUMLU_pri_001955F.g16.t1, HUMLU_pri_006091F.g2.t1, HUMLU_pri_002663F.g21.t1
Next: step 2

Step 2. O-ureidohomoserine+L-aspartate+ATP->canavaninosuccinate+AMP+diphosphate
O-ureidohomoserine + L-Asp + ATP -> canavaninosuccinate + AMP + PPi
Location: cytosol
Catalysed by: Homologues of argininosuccinate synthase (LOC_OS12G13320.1), argininosuccinate synthase activity (EC 6.3.4.5)
Where:
  L-Asp = L-aspartate(1-)
  Homologues of argininosuccinate synthase (LOC_OS12G13320.1) = any of HUMLU_pri_002029F.g23.t1, HUMLU_pri_000658F.g33.t1, HUMLU_pri_000956F.g28.t1, HUMLU_pri_001134F.g10.t1
Next: step 3

Step 3. canavaninosuccinate->canavanine+fumarate
canavaninosuccinate -> canavanine + FUMA
Location: cytosol
Catalysed by: Homologues of argininosuccinate lyase (LOC_OS03G19280.1), argininosuccinate lyase activity (EC 4.3.2.1)
Where:
  canavanine = L-canavanine
  FUMA = fumarate(2-)
  Homologues of argininosuccinate lyase (LOC_OS03G19280.1) = any of HUMLU_pri_001596F.g6.t1, HUMLU_pri_001881F.g29.t2

Members (10): HUMLU_pri_000564F.g20.t1, HUMLU_pri_000658F.g33.t1, HUMLU_pri_000956F.g28.t1, HUMLU_pri_001134F.g10.t1, HUMLU_pri_001596F.g6.t1, HUMLU_pri_001881F.g29.t2, HUMLU_pri_001955F.g16.t1, HUMLU_pri_002029F.g23.t1, HUMLU_pri_002663F.g21.t1, HUMLU_pri_006091F.g2.t1

These steps make up the pathway: Canavanine biosynthesis
Plant Reactome R-HLP-1119444; GO: amino acid biosynthetic process (GO:0008652)

Part of: Amino acid biosynthesis